# Starch and sucrose metabolism - Coffea arabica (coffee)
KEGG pathway carb00500
Organism: Coffea arabica (coffee) (Eukaryotes > Plants > Eudicots > Madder family)
Derived from the reference map by orthology, which does not show that the pathway is active here.
Only part of this genome's gene assignments is listed here.
Class: Metabolism > Carbohydrate metabolism

## Reactions
  D-Glucose 1-phosphate => ADP-glucose. ATP + D-Glucose 1-phosphate <=> Diphosphate + ADP-glucose (R00948, EC 2.7.7.27). Catalysed by glucose-1-phosphate adenylyltransferase: 113690351, 113710909, 113726294, 113734093.
  ADP-glucose => Amylose. ADP-glucose + Amylose <=> ADP + Amylose (R02421, EC 2.4.1.21). Catalysed by starch synthase: 113692694, 113709412, 113710223.
  Starch => D-Glucose 1-phosphate. Starch + Orthophosphate <=> Amylose + D-Glucose 1-phosphate (R02111, EC 2.4.1.1). Catalysed by glycogen phosphorylase: 113717885, 113729916, 140010368.
  UDP-glucose + D-Glucose 6-phosphate => alpha,alpha'-Trehalose 6-phosphate. UDP-glucose + alpha-D-Glucose 6-phosphate <=> UDP + alpha,alpha'-Trehalose 6-phosphate (R02737, EC 2.4.1.15). Catalysed by trehalose 6-phosphate synthase/phosphatase: 113697364, 113709626, 113715610, 113717382, 113717793, 113726204.
  alpha,alpha'-Trehalose 6-phosphate => alpha,alpha-Trehalose. alpha,alpha'-Trehalose 6-phosphate + H2O <=> alpha,alpha-Trehalose + Orthophosphate (R02778, EC 3.1.3.12). Catalysed by trehalose 6-phosphate phosphatase: 113698403, 113714309; trehalose 6-phosphate synthase/phosphatase: 113697364, 113709626, 113715610, 113717382, 113717793, 113726204.
  Cellobiose => D-Glucose. Cellobiose + H2O <=> 2 D-Glucose (R00306, EC 3.2.1.21). Catalysed by beta-glucosidase: 113709650, 113717992, 113719255, 113722957, 113724154, 113724250, 113727051, 113728954, 113743739, 140016119; beta-glucosidase: 113730238, 113732612, 140035063; beta-glucosidase: 113718469, 113718693, 113718717, 140004049.
  Cellulose => Cellodextrin. Cellulose + H2O <=> Cellulose + Cellodextrin (R11307, EC 3.2.1.4). Catalysed by endoglucanase: 113703007, 113705019, 113706894, 113709710, 113711568, 113715534, 113717794, 113727915, 113735258, 140012860, 140013845, 140016046.
  Cellodextrin => Cellobiose + D-Glucose. Cellodextrin + (n-2) H2O <=> (n-2) D-Glucose + Cellobiose (R02887, EC 3.2.1.21). Catalysed by beta-glucosidase: 113709650, 113717992, 113719255, 113722957, 113724154, 113724250, 113727051, 113728954, 113743739, 140016119; beta-glucosidase: 113730238, 113732612, 140035063; beta-glucosidase: 113718469, 113718693, 113718717, 140004049.
  Cellodextrin <=> Cellobiose (R11308, EC 3.2.1.4). Catalysed by endoglucanase: 113703007, 113705019, 113706894, 113709710, 113711568, 113715534, 113717794, 113727915, 113735258, 140012860, 140013845, 140016046.
  ADP-glucose => D-Glucose 1-phosphate. ADP-glucose + H2O <=> AMP + D-Glucose 1-phosphate (R00951, EC 3.6.1.21). Catalysed by ADP-sugar diphosphatase: 113703070, 113706215.
  Starch <=> Dextrin + Maltose (R02112, EC 3.2.1.1, 3.2.1.2). Catalysed by alpha-amylase: 113712023, 113716877, 113719178; beta-amylase: 113736251, 113743457, 140007342, 140007742.
  Maltose => D-Glucose. Maltose + H2O <=> 2 D-Glucose (R00028, EC 3.2.1.20). Catalysed by alpha-glucosidase: 140014313.
  Maltodextrin => Maltose. Maltodextrin + H2O <=> Maltose (R11262, EC 3.2.1.1, 3.2.1.2). Catalysed by alpha-amylase: 113712023, 113716877, 113719178; beta-amylase: 113736251, 113743457, 140007342, 140007742.
  UDP-glucose => D-Glucose 1-phosphate. UDP-glucose + H2O <=> UMP + D-Glucose 1-phosphate (R00287, EC 3.6.1.9). Catalysed by ectonucleotide pyrophosphatase/phosphodiesterase family member 1/3: 113694036.
  UDP-glucose => Sucrose 6'-phosphate. UDP-glucose + D-Fructose 6-phosphate <=> UDP + Sucrose 6'-phosphate (R00766, EC 2.4.1.14). Catalysed by sucrose-phosphate synthase: 113703487, 113706647, 113734473.
  Sucrose => D-Glucose + D-Fructose. Sucrose + H2O <=> D-Fructose + D-Glucose (R00801, EC 3.2.1.20, 3.2.1.26). Catalysed by alpha-glucosidase: 140014313; beta-fructofuranosidase: 140013294.
  D-Fructose => D-Fructose 6-phosphate. ATP + D-Fructose <=> ADP + D-Fructose 6-phosphate (R00760, EC 2.7.1.4). Catalysed by fructokinase: 113701166, 113724681, 113725094, 113729478, 140015620.
  D-Fructose + UDP-glucose => Sucrose. UDP-glucose + D-Fructose <=> UDP + Sucrose (R00806, EC 2.4.1.13). Catalysed by sucrose synthase: 113691468.
  Sucrose 6-phosphate => D-Fructose + D-Glucose 6-phosphate. Sucrose 6-phosphate + H2O <=> D-Fructose + D-Glucose 6-phosphate (R03921, EC 3.2.1.26). Catalysed by beta-fructofuranosidase: 140013294.
  beta-D-Glucoside => D-Glucose. beta-D-Glucoside + H2O <=> D-Glucose + ROH (R03527, EC 3.2.1.21). Catalysed by beta-glucosidase: 113709650, 113717992, 113719255, 113722957, 113724154, 113724250, 113727051, 113728954, 113743739, 140016119; beta-glucosidase: 113730238, 113732612, 140035063; beta-glucosidase: 113718469, 113718693, 113718717, 140004049.

## Modules complete in this genome
  Glycogen biosynthesis, glucose-1P => glycogen/starch (M00854)
